L-tyrosine biosynthesis in Synchytrium microbalum

Class: Amino-acid biosynthesis. Proteins placed by automatic annotation (unreviewed entries).

Sub-pathway: (4-hydroxyphenyl)pyruvate from prephenate (NADP(+) route)
Step 1 of 1: prephenate dehydrogenase (NADP(+)) (EC 1.3.1.13). Genes: SmJEL517_g00579 (A0A507C7W2)
  prephenate + NADP(+) = 3-(4-hydroxyphenyl)pyruvate + CO2 + NADPH [RHEA:21640]
